Organism: Gossypium hirsutum
Source: MapMan bin assignment (PLAZA 5.0)

Genes assigned to this bin (2):
- Gohir.A13G231900
- Gohir.D13G237500

MapMan bin: RNA biosynthesis > RNA polymerase I-dependent transcription > transcription termination factor (TTF1)
Identifier: 15.2.6
Parent bin: RNA biosynthesis > RNA polymerase I-dependent transcription
